Propanoate degradation in Pseudomonas laurentiana

Class: Organic acid metabolism. Proteins placed by automatic annotation (unreviewed entries).

Member: aconitate hydratase (EC 4.2.1.3); 2-methylisocitrate dehydratase (EC 4.2.1.99). Genes: acnB (G3O07_08515, A0A6I5RQN6)
  citrate = D-threo-isocitrate [RHEA:10336]
  (2S,3R)-3-hydroxybutane-1,2,3-tricarboxylate = 2-methyl-cis-aconitate + H2O [RHEA:17941]
Member: methylisocitrate lyase (EC 4.1.3.30). Genes: prpB (G3O07_08490, A0A6I5RNR7)
  (2S,3R)-3-hydroxybutane-1,2,3-tricarboxylate = pyruvate + succinate [RHEA:16809]
